# Nucleotide excision repair - Streptomyces inhibens
KEGG pathway sine03420
Organism: Streptomyces inhibens (Prokaryotes > Bacteria > Actinomycetota > Streptomyces)
The steps and any description are KEGG's general ones. This genome's genes are matched to them by orthology.
Class: Genetic Information Processing > Replication and repair

Nucleotide excision repair (NER) is a mechanism to recognize and repair bulky DNA damage caused by compounds, environmental carcinogens, and exposure to UV-light. In humans hereditary defects in the NER pathway are linked to at least three diseases: xeroderma pigmentosum (XP), Cockayne syndrome (CS), and trichothiodystrophy (TTD). The repair of damaged DNA involves at least 30 polypeptides within two different sub-pathways of NER known as transcription-coupled repair (TCR-NER) and global genome repair (GGR-NER). TCR refers to the expedited repair of lesions located in the actively transcribed strand of genes by RNA polymerase II (RNAP II). In GGR-NER the first step of damage recognition involves XPC-hHR23B complex together with XPE complex (in prokaryotes, uvrAB complex). The following steps of GGR-NER and TCR-NER are similar.

Genes:
* mfd (KI385_18930): transcription-repair coupling factor [K03723; EC 5.6.2.4]
* uvrA (KI385_12320): excinuclease ABC subunit UvrA [K03701]
* uvrA (KI385_37310): excinuclease ABC subunit UvrA [K03701]
* uvrB (KI385_12365): excinuclease ABC subunit UvrB [K03702]
* uvrC (KI385_12255): excinuclease ABC subunit UvrC [K03703]
* pcrA (KI385_27715): DNA helicase PcrA [K03657; EC 5.6.2.4]
* KI385_29630: UvrD-helicase domain-containing protein [K03657; EC 5.6.2.4]
* KI385_29650: ATP-dependent DNA helicase UvrD2 [K03657; EC 5.6.2.4]
* polA (KI385_12535): DNA polymerase I [K02335; EC 2.7.7.7]
* ligA (KI385_31165): NAD-dependent DNA ligase LigA [K01972; EC 6.5.1.2]
* KI385_27185: DEAD/DEAH box helicase [K10843; EC 5.6.2.4]
